FMN biosynthesis in Lichenibacterium ramalinae

Class: Cofactor biosynthesis. Proteins placed by automatic annotation (unreviewed entries).

Sub-pathway: FMN from riboflavin (ATP route)
Step 1 of 1: riboflavin kinase (EC 2.7.1.26); FAD synthase (EC 2.7.7.2). Genes: D3272_17430 (A0A4Q2R958)
  riboflavin + ATP = FMN + ADP + H(+) [RHEA:14357]
  FMN + ATP + H(+) = FAD + diphosphate [RHEA:17237]
